A KEGG organism pathway
Organism: Entomospira nematocerorum (Prokaryotes > Bacteria > Spirochaetota > Entomospira)
Genes are placed on KEGG's reference pathway by orthology. The organism may not use every step.
Only part of this genome's gene assignments is listed here.

Reactions:
  N6-(1,2-Dicarboxyethyl)-AMP => Fumarate. N6-(1,2-Dicarboxyethyl)-AMP <=> Fumarate + AMP (R01083, EC 4.3.2.2). Catalysed by adenylosuccinate lyase: purB (PVA44_04380).

This pathway is Alanine, aspartate and glutamate metabolism - Entomospira nematocerorum.
KEGG pathway enem00250
Class: Metabolism > Amino acid metabolism
